MapMan bin: Protein translocation > peroxisome > PEX19 insertion system
Species: Glycine max
Database: MapMan bin assignment (PLAZA 5.0)
Identifier: 23.4.2
Parent bin: Protein translocation > peroxisome
Child terms with annotated genes: Protein translocation > peroxisome > PEX19 insertion system > chaperone component PEX19 (2); Protein translocation > peroxisome > PEX19 insertion system > membrane anchor component PEX3 (2); Protein translocation > peroxisome > PEX19 insertion system > PEX3-recruiting component PEX16 (2)

Protein translocation > peroxisome > PEX19 insertion system > chaperone component PEX19 (2):
LOC100500051, LOC100527390

Protein translocation > peroxisome > PEX19 insertion system > membrane anchor component PEX3 (2):
LOC100778748 LOC100782816

Protein translocation > peroxisome > PEX19 insertion system > PEX3-recruiting component PEX16 (2):
LOC100793724, LOC100804234
